One subsystem of EMBL GEMs Thermovibrio ammonificans HB 1, a genome-scale metabolic model of Thermovibrio ammonificans HB 1: 4 reactions and 1 gene.
The model file names no subsystems; reactions are grouped by the subsystem or pathway that their identifiers have in BiGG, VMH, KEGG or MetaCyc, so a group may be only a fragment of its pathway.

reaction | equation | compartment | EC | gene rule | PMID
Carboxylic acid dissociation | CO2 + H2O <=> Carbonic acid | cytosol | - | WP_013536831.1 | -
Nitrate reductase (Ubiquinol-8) | Ubiquinol-8 [cytosol] + Nitrate [periplasm] => Ubiquinone-8 [cytosol] + H2O [periplasm] + Nitrite [periplasm] | several | - | - | -
Nitrite Reductase (Ubiquinole-8, periplasm) | 3 Ubiquinol-8 [cytosol] + 2 H+ [periplasm] + Nitrite [periplasm] => 3 Ubiquinone-8 [cytosol] + 2 H2O [periplasm] + Ammonium [periplasm] | several | - | - | -
Nitrite Reductase (Menaquinole-8, periplasm) | 3 Menaquinol 8 [cytosol] + 2 H+ [periplasm] + Nitrite [periplasm] => 3 Menaquinone 8 [cytosol] + 2 H2O [periplasm] + Ammonium [periplasm] | several | - | - | -

Subsystem: Nitrogen metabolism